XMP biosynthesis via salvage pathway in Hafnia alvei FB1

Class: Purine metabolism. Proteins placed by automatic annotation (unreviewed entries).

Sub-pathway: XMP from xanthine
Step 1 of 1: xanthine phosphoribosyltransferase (EC 2.4.2.22); hypoxanthine phosphoribosyltransferase (EC 2.4.2.8). Genes: gpt (AT03_17180, A0A097R5G1)
  XMP + diphosphate = xanthine + 5-phospho-alpha-D-ribose 1-diphosphate [RHEA:10800]
  GMP + diphosphate = guanine + 5-phospho-alpha-D-ribose 1-diphosphate [RHEA:25424]
  IMP + diphosphate = hypoxanthine + 5-phospho-alpha-D-ribose 1-diphosphate [RHEA:17973]
